Pathway: C5-Branched dibasic acid metabolism - Cohnella candida
KEGG pathway coh00660
Organism: Cohnella candida (Prokaryotes > Bacteria > Bacilli > Cohnella)
Genes are placed on KEGG's reference pathway by orthology. The organism may not use every step.
Class: Metabolism > Carbohydrate metabolism

[Isoleucine biosynthesis, pyruvate => 2-oxobutanoate (module M00535, partly present)]
1) Pyruvate => (R)-2-Methylmalate. Reaction R07399. No gene is listed for this step.
2) (R)-2-Methylmalate <=> 2-Methylmaleate. (R)-2-Methylmalate <=> 2-Methylmaleate + H2O (R03896, EC 4.2.1.35). Catalysed by 3-isopropylmalate/(R)-2-methylmalate dehydratase large subunit: leuC (EAV92_08810); 3-isopropylmalate/(R)-2-methylmalate dehydratase small subunit: leuD (EAV92_08805).
3) 2-Methylmaleate <=> D-erythro-3-Methylmalate. 2-Methylmaleate + H2O <=> D-erythro-3-Methylmalate (R03898, EC 4.2.1.35). Catalysed by 3-isopropylmalate/(R)-2-methylmalate dehydratase large subunit: leuC; 3-isopropylmalate/(R)-2-methylmalate dehydratase small subunit: leuD.
4) D-erythro-3-Methylmalate <=> 2-Oxobutanoate. 2-Oxobutanoate + CO2 + NADH + H+ <=> D-erythro-3-Methylmalate + NAD+ (R00994, EC 1.1.1.85). Catalysed by 3-isopropylmalate dehydrogenase: leuB (EAV92_14185).

[Further reactions]
- Pyruvate => (S)-2-Acetolactate. (S)-2-Acetolactate + CO2 <=> 2 Pyruvate (R00226, EC 2.2.1.6). Catalysed by acetolactate synthase I/II/III large subunit: ilvB (EAV92_14220), ilvB (EAV92_16960); acetolactate synthase I/III small subunit: ilvN (EAV92_14215), ilvN (EAV92_16965).
- Itaconate <=> Itaconyl-CoA. ATP + Itaconate + CoA <=> ADP + Orthophosphate + Itaconyl-CoA (R02404, EC 6.2.1.5). Catalysed by succinyl-CoA synthetase alpha subunit: sucD (EAV92_04935); succinyl-CoA synthetase beta subunit: EAV92_04930.
